Vesicle trafficking > post-Golgi trafficking > vesicle tethering > Golgin-mediated tethering > golgin (GC2)
Allium sativum, MapMan bin assignment (PLAZA 5.0)

Identifier: 22.3.4.10.4
Parent bin: Vesicle trafficking > post-Golgi trafficking > vesicle tethering > Golgin-mediated tethering

Genes assigned to this bin (1):
- Asa7G05270
